Protein homeostasis > ubiquitin-proteasome system > ubiquitin-fold protein conjugation > ubiquitin conjugation (ubiquitylation) > ubiquitin-ligase E3 activities > RING-domain E3 ligase activities > RING-H2-class ligase activities
Solanum tuberosum, MapMan bin assignment (PLAZA 5.0)

Identifier: 19.2.2.1.4.3.3
Parent bin: Protein homeostasis > ubiquitin-proteasome system > ubiquitin-fold protein conjugation > ubiquitin conjugation (ubiquitylation) > ubiquitin-ligase E3 activities > RING-domain E3 ligase activities
Child terms with annotated genes: Protein homeostasis > ubiquitin-proteasome system > ubiquitin-fold protein conjugation > ubiquitin conjugation (ubiquitylation) > ubiquitin-ligase E3 activities > RING-domain E3 ligase activities > RING-H2-class ligase activities > ATL-subclass ligase (65); Protein homeostasis > ubiquitin-proteasome system > ubiquitin-fold protein conjugation > ubiquitin conjugation (ubiquitylation) > ubiquitin-ligase E3 activities > RING-domain E3 ligase activities > RING-H2-class ligase activities > BTL-subclass ligase (9); Protein homeostasis > ubiquitin-proteasome system > ubiquitin-fold protein conjugation > ubiquitin conjugation (ubiquitylation) > ubiquitin-ligase E3 activities > RING-domain E3 ligase activities > RING-H2-class ligase activities > CTL-subclass ligase (15); Protein homeostasis > ubiquitin-proteasome system > ubiquitin-fold protein conjugation > ubiquitin conjugation (ubiquitylation) > ubiquitin-ligase E3 activities > RING-domain E3 ligase activities > RING-H2-class ligase activities > ubiquitin protein ligase (BRIZ) (2); Protein homeostasis > ubiquitin-proteasome system > ubiquitin-fold protein conjugation > ubiquitin conjugation (ubiquitylation) > ubiquitin-ligase E3 activities > RING-domain E3 ligase activities > RING-H2-class ligase activities > ubiquitin protein ligase (RFI2) (4); Protein homeostasis > ubiquitin-proteasome system > ubiquitin-fold protein conjugation > ubiquitin conjugation (ubiquitylation) > ubiquitin-ligase E3 activities > RING-domain E3 ligase activities > RING-H2-class ligase activities > ubiquitin protein ligase (RIE1) (9); Protein homeostasis > ubiquitin-proteasome system > ubiquitin-fold protein conjugation > ubiquitin conjugation (ubiquitylation) > ubiquitin-ligase E3 activities > RING-domain E3 ligase activities > RING-H2-class ligase activities > ubiquitin protein ligase (BRH) (2)

Protein homeostasis > ubiquitin-proteasome system > ubiquitin-fold protein conjugation > ubiquitin conjugation (ubiquitylation) > ubiquitin-ligase E3 activities > RING-domain E3 ligase activities > RING-H2-class ligase activities > ATL-subclass ligase (65):
- LOC102597417 (putative RING-H2 finger protein ATL21A)
- PGSC0003DMG400030821
- PGSC0003DMG400027436
- LOC102604905 (E3 ubiquitin-protein ligase ATL6-like)
- LOC102589098 (RING-H2 finger protein ATL46-like)
- LOC102582340 (RING-H2 finger protein ATL43)
- LOC102600048 (RING-H2 finger protein ATL78-like)
- LOC102599592 (RING-H2 finger protein ATL70-like)
- LOC102604252 (RING-H2 finger protein ATL8-like)
- LOC102597750 (RING-H2 finger protein ATL54-like)
- LOC102601283 (tetraketide alpha-pyrone reductase 1-like)
- LOC102604950 (NEP1-interacting protein-like 1)
- LOC102593598 (RING-H2 finger protein ATL16)
- LOC102585558 (RING-H2 finger protein ATL60-like)
- LOC102600372 (RING-H2 finger protein ATL52-like)
- LOC102580434 (RING-H2 finger protein ATL7)
- PGSC0003DMG400038862
- LOC102600705 (E3 ubiquitin-protein ligase ATL42-like)
- LOC102590413 (RING-H2 finger protein ATL51-like)
- LOC102585213 (NEP1-interacting protein-like 1)
- LOC102587647 (RING-H2 finger protein ATL67-like)
- LOC102604126 (RING-H2 finger protein ATL38-like)
- PGSC0003DMG400003299
- LOC102579895 (E3 ubiquitin-protein ligase ATL15-like)
- LOC102594289 (RING-H2 finger protein ATL3-like)
- LOC107061636 (putative RING-H2 finger protein ATL53)
- LOC102600767 (RING-H2 finger protein ATL8-like)
- PGSC0003DMG400020544
- LOC102605310 (RING-H2 finger protein ATL16-like)
- LOC102582195 (RING-H2 finger protein ATL57)
- PGSC0003DMG400025426
- LOC102604263 (RING-H2 zinc finger protein RHA4a-like)
- PGSC0003DMG400013666
- PGSC0003DMG400036247
- LOC102579682 (putative RING-H2 finger protein ATL21A)
- PGSC0003DMG400006044
- LOC102584972 (RING-H2 finger protein ATL47)
- LOC102594960 (RING-H2 finger protein ATL66-like)
- LOC102597133 (RING-H2 finger protein ATL67-like)
- LOC102580251 (NEP1-interacting protein-like 1)
- LOC102585676 (E3 ubiquitin-protein ligase ATL6)
- LOC102587354 (RING-H2 finger protein ATL13-like)
- LOC102585645 (RING-H2 finger protein ATL46-like)
- LOC102578856 (E3 ubiquitin-protein ligase ATL6)
- LOC102592686 (E3 ubiquitin-protein ligase ATL41-like)
- LOC102579592 (RING-H2 finger protein ATL80)
- LOC102600928 (RING-H2 finger protein ATL78-like)
- LOC102593196 (RING-H2 finger protein ATL54)
- PGSC0003DMG400023634
- PGSC0003DMG400023160
- LOC102594011 (RING-H2 finger protein ATL16)
- PGSC0003DMG400012570
- LOC102587185 (E3 ubiquitin-protein ligase ATL4)
- LOC102594380 (RING-H2 finger protein ATL64-like)
- LOC102599929 (RING-H2 finger protein ATL78-like)
- LOC102591415 (RING-H2 finger protein ATL2-like)
- PGSC0003DMG400015661
- LOC102590296 (RING-H2 finger protein ATL65)
- LOC102588618 (RING-H2 finger protein ATL70-like)
- LOC102605471 (NEP1-interacting protein-like 1)
- LOC102606063 (RING-H2 finger protein ATL28-like)
- LOC107062603 (RING-H2 finger protein ATL3-like)
- LOC102579870 (RING-H2 finger protein ATL78)
- PGSC0003DMG400002007
- LOC102598642 (RING-H2 finger protein ATL51-like)

Protein homeostasis > ubiquitin-proteasome system > ubiquitin-fold protein conjugation > ubiquitin conjugation (ubiquitylation) > ubiquitin-ligase E3 activities > RING-domain E3 ligase activities > RING-H2-class ligase activities > BTL-subclass ligase (9):
- LOC102583669 (E3 ubiquitin-protein ligase CIP8)
- LOC102605063 (E3 ubiquitin-protein ligase RING1-like)
- LOC102578980 (E3 ubiquitin-protein ligase RING1)
- LOC102583047 (E3 ubiquitin-protein ligase RING1-like)
- LOC102592279 (E3 ubiquitin-protein ligase RING1-like)
- LOC102587426 (E3 ubiquitin-protein ligase RING1)
- PGSC0003DMG400026965
- LOC102601784 (E3 ubiquitin-protein ligase RING1-like)
- LOC102600171 (E3 ubiquitin-protein ligase RING1-like)

Protein homeostasis > ubiquitin-proteasome system > ubiquitin-fold protein conjugation > ubiquitin conjugation (ubiquitylation) > ubiquitin-ligase E3 activities > RING-domain E3 ligase activities > RING-H2-class ligase activities > CTL-subclass ligase (15):
- LOC102581976 (E3 ubiquitin ligase BIG BROTHER-related-like)
- LOC107058063 (E3 ubiquitin-protein ligase MBR2-like)
- LOC102580795 (probable E3 ubiquitin-protein ligase HIP1)
- LOC102603878 (E3 ubiquitin-protein ligase RLIM-like)
- LOC102600149 (uncharacterized LOC102600149)
- LOC102601442 (uncharacterized LOC102601442)
- LOC102589403 (uncharacterized LOC102589403)
- LOC102580028 (E3 ubiquitin-protein ligase MBR2-like)
- LOC102583422 (E3 ubiquitin ligase BIG BROTHER-like)
- LOC102597766 (E3 ubiquitin ligase BIG BROTHER-like)
- LOC102588519 (uncharacterized LOC102588519)
- LOC102582551 (E3 ubiquitin-protein ligase RLIM)
- LOC102587478 (E3 ubiquitin-protein ligase MBR2-like)
- PGSC0003DMG400030571
- LOC102594854 (E3 ubiquitin ligase BIG BROTHER)

Protein homeostasis > ubiquitin-proteasome system > ubiquitin-fold protein conjugation > ubiquitin conjugation (ubiquitylation) > ubiquitin-ligase E3 activities > RING-domain E3 ligase activities > RING-H2-class ligase activities > ubiquitin protein ligase (BRIZ) (2):
- LOC102585885 (BRCA1-associated protein)
- LOC102582441 (BRCA1-associated protein)

Protein homeostasis > ubiquitin-proteasome system > ubiquitin-fold protein conjugation > ubiquitin conjugation (ubiquitylation) > ubiquitin-ligase E3 activities > RING-domain E3 ligase activities > RING-H2-class ligase activities > ubiquitin protein ligase (RFI2) (4):
LOC102581385, PGSC0003DMG400014085, PGSC0003DMG400029067, PGSC0003DMG400038819

Protein homeostasis > ubiquitin-proteasome system > ubiquitin-fold protein conjugation > ubiquitin conjugation (ubiquitylation) > ubiquitin-ligase E3 activities > RING-domain E3 ligase activities > RING-H2-class ligase activities > ubiquitin protein ligase (RIE1) (9):
- LOC102579459 (E3 ubiquitin-protein ligase At1g63170)
- LOC102582007 (E3 ubiquitin-protein ligase At4g11680-like)
- LOC102584832 (E3 ubiquitin-protein ligase At1g63170-like)
- LOC102586579 (E3 ubiquitin-protein ligase At1g63170-like)
- LOC102586651 (E3 ubiquitin-protein ligase At1g12760-like)
- LOC102595841 (E3 ubiquitin-protein ligase At1g63170-like)
- LOC102598699 (E3 ubiquitin-protein ligase At4g11680)
- PGSC0003DMG401029469
- PGSC0003DMG402029469

Protein homeostasis > ubiquitin-proteasome system > ubiquitin-fold protein conjugation > ubiquitin conjugation (ubiquitylation) > ubiquitin-ligase E3 activities > RING-domain E3 ligase activities > RING-H2-class ligase activities > ubiquitin protein ligase (BRH) (2):
LOC102592926, PGSC0003DMG401012192
